Exchange/demand reaction in Vallitalea guaymasensis L81
Subsystem of AGORA2 Vallitalea guaymasensis L81, a genome-scale metabolic model of Vallitalea guaymasensis L81, version 2.01. It holds 124 reactions and 121 genes.

- ATP + Water -> ADP + proton + hydrogenphosphate in the cytosol. Demand for ATP, Cytosolic, no gene assigned.
- -> DNA replication in the cytosol. DNA replication, encoded by VguL81_RS10625 and (VguL81_RS10645 or VguL81_RS21580) and (VguL81_RS12295 or VguL81_RS07945 or VguL81_RS09610 or VguL81_RS22245) and (VguL81_RS10640 or VguL81_RS21585) and (VguL81_RS19870 or VguL81_RS26565) and (VguL81_RS04665 or VguL81_RS11385 or VguL81_RS27200 or VguL81_RS23930) and (VguL81_RS25095 or VguL81_RS09705 or VguL81_RS16675) and VguL81_RS10765 and VguL81_RS20595 and unknown gene and VguL81_RS11920 and (VguL81_RS22500 or VguL81_RS19225) and unknown gene and VguL81_RS23940 and VguL81_RS19775 and VguL81_RS10620 and unknown gene and VguL81_RS04445 and unknown gene and VguL81_RS20590 and VguL81_RS01495 and VguL81_RS20015 and (VguL81_RS25790 or VguL81_RS19400).
- -> Protein biosynthesis in the cytosol. Protein biosynthesis, encoded by VguL81_RS08255 and VguL81_RS20055 and VguL81_RS22290 and VguL81_RS18435 and unknown genes and VguL81_RS08245 and VguL81_RS08125 and VguL81_RS08180 and VguL81_RS15635 and VguL81_RS24190 and VguL81_RS08235 and VguL81_RS08230 and VguL81_RS05360 and VguL81_RS01490 and VguL81_RS08095 and VguL81_RS08265 and VguL81_RS24195 and VguL81_RS08205 and VguL81_RS08210 and VguL81_RS11380 and VguL81_RS08140 and VguL81_RS07630 and VguL81_RS08135 and VguL81_RS08150 and VguL81_RS08595 and VguL81_RS27385 and VguL81_RS21330 and VguL81_RS11950 and VguL81_RS20880 and VguL81_RS27390 and VguL81_RS20200 and VguL81_RS08270 and VguL81_RS08090 and VguL81_RS08240 and VguL81_RS08325 and unknown gene and (VguL81_RS02790 or VguL81_RS21295) and VguL81_RS11045 and VguL81_RS19790 and VguL81_RS08355 and VguL81_RS19995 and VguL81_RS11775 and VguL81_RS08200 and VguL81_RS08215 and VguL81_RS08330 and VguL81_RS08300 and VguL81_RS19785 and VguL81_RS08335 and VguL81_RS23625 and (VguL81_RS26110 or VguL81_RS19880) and VguL81_RS11410 and VguL81_RS19025 and VguL81_RS08305 and VguL81_RS19655 and VguL81_RS19780 and VguL81_RS08275 and (VguL81_RS08190 or VguL81_RS11905) and VguL81_RS08225 and VguL81_RS08260 and VguL81_RS21340 and VguL81_RS20035 and VguL81_RS10510 and VguL81_RS08145 and VguL81_RS08195 and VguL81_RS11390 and (VguL81_RS24595 or VguL81_RS20870) and VguL81_RS08250 and VguL81_RS10615 and VguL81_RS08220 and VguL81_RS08185 and VguL81_RS15630 and unknown gene and VguL81_RS05225 and VguL81_RS10550 and VguL81_RS08280 and (VguL81_RS15615 or VguL81_RS15620).
- -> RNA transcription in the cytosol. RNA transcription, encoded by VguL81_RS20010 and VguL81_RS08930 and VguL81_RS08130 and VguL81_RS09375 and unknown gene and VguL81_RS09380 and VguL81_RS10610 and VguL81_RS08315 and VguL81_RS20050 and VguL81_RS19405 and VguL81_RS20160 and VguL81_RS08320 and unknown gene.
Boundary reactions, cytosol, leaves the system: 4-Hydroxy-benzyl alcohol; 5-deoxyribose; Biotin.
Boundary reactions, extracellular space, both ways: 1,2-Diacyl-sn-glycerol (dioctadecanoyl, n-C18:0); meso-2,6-Diaminoheptanedioate; 2-Dehydro-3-deoxy-D-gluconate; L-cysteate(1-); Acetate; Acetaldehyde; N-acetyl-D-glucosamine; Adenosylcobalamin; L-alanyl-L-aspartate; L-alanyl-L-glutamine; L-alanyl-L-glutamate; L-alanylglycine; L-alanyl-L-histidine; L-alanyl-L-leucine; L-alanyl-L-threonine; L-arabinose; Arabinotriose; Arbutin; Biotin; butanesulfonate; calcium(2+); Cob(I)alamin; Cob(II)alamin; Cadmium; cellobiose; L-cysteinylglycine; Choline; Chloride; Carbon dioxide; Co2+; chromate; cytosine; Cu2+; Dextrin; 2-deoxy-D-ribose; ethanesulfonate; Ethanol; Fe2+; Fe3+; Folate; Formate; D-Fructose; Fumarate; D-Galactose; galactitol; D-Glucosamine; D-glucose; L-glutamate; Glycyl-L-asparagine; Glycyl-L-aspartate; Glycerol 3-phosphate; Gly-Cys; Glycyl-L-glutamine; Glycyl-L-glutamate; Glycylleucine; Glycyl-L-methionine; Glycylphenylalanine; Glycylproline; Glycyl-L-tyrosine; proton; Water; hexanesulfonate; Hg2+; L-histidine; Hypoxanthine; L-isoleucine; Indole; Isethionic acid; potassium; D-lactate; Lactose; L-leucine; L-lysine; Maltose; Maltohexaose; maltotriose; D-Mannose; mannotriose (beta-1,4); L-methionyl-L-alanine; magnesium; Mn2+; D-Mannitol; 3-(n-Morpholino)Propanesulfonic Acid; Menaquinone 7; methanesulfonate; Sodium; Ammonium; Nitrate; O2; Ornithine; Lead; Protoheme; hydrogenphosphate; L-proline; Putrescine; Pyruvate; D-ribose; Riboflavin; Salicin; D-glucitol; Siroheme; sulfate; Spermidine; Stachyose; Succinate; Sucrose; sulfoacetate; Taurine; Thiamin; Trehalose; uracil; L-valine; Xanthine; aldehydo-D-xylose; Zinc.
Boundary reactions, cytosol, both ways: Produced biomass; Peptidoglycan polymer (n-1 subunits).

Genes: VguL81_RS10625, VguL81_RS10645, VguL81_RS21580, VguL81_RS12295, VguL81_RS07945, VguL81_RS09610, VguL81_RS22245, VguL81_RS10640, VguL81_RS21585, VguL81_RS19870, VguL81_RS26565, VguL81_RS04665, VguL81_RS11385, VguL81_RS27200, VguL81_RS23930, VguL81_RS25095, VguL81_RS09705, VguL81_RS16675, VguL81_RS10765, VguL81_RS20595, VguL81_RS11920, VguL81_RS22500, VguL81_RS19225, VguL81_RS23940, VguL81_RS19775, VguL81_RS10620, VguL81_RS04445, VguL81_RS20590, VguL81_RS01495, VguL81_RS20015, VguL81_RS25790, VguL81_RS19400, VguL81_RS08255, VguL81_RS20055, VguL81_RS22290, VguL81_RS18435, VguL81_RS08245, VguL81_RS08125, VguL81_RS08180, VguL81_RS15635, VguL81_RS24190, VguL81_RS08235, VguL81_RS08230, VguL81_RS05360, VguL81_RS01490, VguL81_RS08095, VguL81_RS08265, VguL81_RS24195, VguL81_RS08205, VguL81_RS08210, VguL81_RS11380, VguL81_RS08140, VguL81_RS07630, VguL81_RS08135, VguL81_RS08150, VguL81_RS08595, VguL81_RS27385, VguL81_RS21330, VguL81_RS11950, VguL81_RS20880, VguL81_RS27390, VguL81_RS20200, VguL81_RS08270, VguL81_RS08090, VguL81_RS08240, VguL81_RS08325, VguL81_RS02790, VguL81_RS21295, VguL81_RS11045, VguL81_RS19790, VguL81_RS08355, VguL81_RS19995, VguL81_RS11775, VguL81_RS08200, VguL81_RS08215, VguL81_RS08330, VguL81_RS08300, VguL81_RS19785, VguL81_RS08335, VguL81_RS23625, VguL81_RS26110, VguL81_RS19880, VguL81_RS11410, VguL81_RS19025, VguL81_RS08305, VguL81_RS19655, VguL81_RS19780, VguL81_RS08275, VguL81_RS08190, VguL81_RS11905, VguL81_RS08225, VguL81_RS08260, VguL81_RS21340, VguL81_RS20035, VguL81_RS10510, VguL81_RS08145, VguL81_RS08195, VguL81_RS11390, VguL81_RS24595, VguL81_RS20870, VguL81_RS08250, VguL81_RS10615, VguL81_RS08220, VguL81_RS08185, VguL81_RS15630, VguL81_RS05225, VguL81_RS10550, VguL81_RS08280, VguL81_RS15615, VguL81_RS15620, VguL81_RS20010, VguL81_RS08930, VguL81_RS08130, VguL81_RS09375, VguL81_RS09380, VguL81_RS10610, VguL81_RS08315, VguL81_RS20050, VguL81_RS19405, VguL81_RS20160, VguL81_RS08320